MapMan bin: Chromatin organisation > nucleosome remodeling > other chromatin remodeling activities > Rad5/16-like group > chromatin remodeling factor (Rad5-like)
Species: Arabidopsis thaliana
Database: MapMan bin assignment (PLAZA 5.0)
Identifier: 12.4.8.3.2
Parent bin: Chromatin organisation > nucleosome remodeling > other chromatin remodeling activities > Rad5/16-like group

Genes assigned to this bin (2):
- AT1G02670 (P-loop containing nucleoside triphosphate hydrolases superfamily protein)
- AT1G05120 (Helicase protein with RING/U-box domain-containing protein)
